# Glycosaminoglycan degradation - Haliotis asinina (tropical abalone)
KEGG pathway hasi00531
Organism: Haliotis asinina (tropical abalone) (Eukaryotes > Animals > other Protostomes > Mollusks)
Genes are placed on KEGG's reference pathway by orthology. The organism may not use every step.
Only part of this genome's gene assignments is listed here.
Class: Metabolism > Glycan biosynthesis and metabolism

Heparan sulfate degradation (module M00078, complete in this genome):
Step 1: Heparan sulfate <=> (GlcA)2 (GlcN)1 (GlcNAc)1 (LIdoA)1 (S)4. Heparan sulfate + H2O <=> Heparan sulfate + G13034 (R07811, EC 3.2.1.166). Catalysed by heparanase: 137267604, 137267605, 137268486.
Step 2: (GlcA)2 (GlcN)1 (GlcNAc)1 (LIdoA)1 (S)4 => (GlcA)2 (GlcN)1 (GlcNAc)1 (LIdoA)1 (S)3. Reaction R07812.
Step 3: (GlcA)2 (GlcN)1 (GlcNAc)1 (LIdoA)1 (S)3 => (GlcA)2 (GlcN)1 (GlcNAc)1 (S)3. Reaction R07813.
Step 4: (GlcA)2 (GlcN)1 (GlcNAc)1 (S)3 => (GlcA)2 (GlcN)1 (GlcNAc)1 (S)2. G13036 + H2O <=> G13037 + Sulfate (R07814, EC 3.10.1.1). Catalysed by N-sulfoglucosamine sulfohydrolase: 137282280.
Step 5: (GlcA)2 (GlcN)1 (GlcNAc)1 (S)2 => (GlcA)2 (GlcNAc)2 (S)2. Acetyl-CoA + G13037 <=> CoA + G13038 (R07815, EC 2.3.1.78). Catalysed by heparan-alpha-glucosaminide N-acetyltransferase: 137284868.
Step 6: (GlcA)2 (GlcNAc)2 (S)2 => (GlcA)2 (GlcNAc)1 (S)2. G13038 + H2O <=> G13039 + N-Acetyl-D-glucosamine (R07816, EC 3.2.1.50). Catalysed by alpha-N-acetylglucosaminidase: 137290378.
Step 7: (GlcA)2 (GlcNAc)1 (S)2 => (GlcA)2 (GlcNAc)1 (S)1. Reaction R07817.
Step 8: (GlcA)2 (GlcNAc)1 (S)1 => (GlcA)1 (GlcNAc)1 (S)1. G13040 + H2O <=> G09660 + D-Glucuronate (R07818, EC 3.2.1.31). Catalysed by beta-glucuronidase: 137256340, 137284582.
Step 9: (GlcA)1 (GlcNAc)1 (S)1 => (GlcA)1 (GlcNAc)1. Reaction R07819.

Keratan sulfate degradation (module M00079, complete in this genome):
Step 1: Keratan sulfate => (Gal)2 (GlcNAc)2 (S)3. Reaction R07805.
Step 2: (Gal)2 (GlcNAc)2 (S)3 => (Gal)2 (GlcNAc)2 (S)2. G01945 + H2O <=> G01977 + Sulfate (R07806, EC 3.1.6.4). Catalysed by N-acetylgalactosamine-6-sulfatase: 137258398.
Step 3: (Gal)2 (GlcNAc)2 (S)2 => (Gal)1 (GlcNAc)2 (S)2. Reaction R07807.
Step 4: (Gal)1 (GlcNAc)2 (S)2 => (Gal)1 (GlcNAc)2 (S)1. Reaction R07808.
Step 5: (Gal)1 (GlcNAc)2 (S)1 => (Gal)1 (GlcNAc)1 (S)1. G13074 + H2O <=> G01391 + N-Acetyl-D-glucosamine (R07809, EC 3.2.1.52). Catalysed by hexosaminidase: 137266466.
  Alternative to steps 4-5: (Gal)1 (GlcNAc)2 (S)2 => (Gal)1 (GlcNAc)1 (S)1. G13073 + H2O <=> G01391 + N-Acetyl-D-glucosamine 6-sulfate (R07810, EC 3.2.1.52). Catalysed by hexosaminidase: 137266466.

Further reactions:
  (GalNAc)2 (GlcA)1 (S)2 => (GalNAc)2 (GlcA)1 (S)1. G12336 + H2O <=> G13043 + Sulfate (R07823, EC 3.1.6.12). Catalysed by arylsulfatase B: 137261054, 137265595, 137267551, 137267553, 137267883, 137297654, 137299168.
  (GlcA)2 (GlcNAc)2 => (GlcA)1 (GlcNAc)2. G00526 + H2O <=> G00711 + D-Glucuronate (R10830, EC 3.2.1.31). Catalysed by beta-glucuronidase: 137256340, 137284582.

Modules complete in this genome:
  Heparan sulfate degradation (M00078)
  Keratan sulfate degradation (M00079)
